AGORA2 Flavobacterium cheniae CGMCC 16844: Squalene and cholesterol synthesis
Organism: Flavobacterium cheniae CGMCC 16844
3 reactions and 3 genes.

1. Diphosphomevalonate Decarboxylase, Cytosol (DPMVDc)
   (R)-5-Diphosphomevalonate + ATP -> ADP + Carbon dioxide + Isopentenyl diphosphate + hydrogenphosphate  (cytosol)
   Genes: Flavobacterium_cheniae_CGMCC_16844__.RAST.CDS.1754

2. Isopentenyl-Diphosphate D-Isomerase (IPDDI), EC 5.3.3.2
   Isopentenyl diphosphate <-> Dimethylallyl diphosphate  (cytosol)
   Genes: Flavobacterium_cheniae_CGMCC_16844__.RAST.CDS.569

3. Mevalonate Kinase (ATP) Cytosol (MEVK1c)
   ATP + (R)-mevalonate -> (R)-5-phosphonatomevalonate(3-) + ADP + proton  (cytosol)
   Genes: Flavobacterium_cheniae_CGMCC_16844__.RAST.CDS.1753

Genes: Flavobacterium_cheniae_CGMCC_16844__.RAST.CDS.1754, Flavobacterium_cheniae_CGMCC_16844__.RAST.CDS.569, Flavobacterium_cheniae_CGMCC_16844__.RAST.CDS.1753